L-lysine biosynthesis via DAP pathway in Metarhizium acridum CQMa 102

Class: Amino-acid biosynthesis. Proteins placed by automatic annotation (unreviewed entries).

Sub-pathway: (S)-tetrahydrodipicolinate from L-aspartate
Step 2 of 4: aspartate-semialdehyde dehydrogenase (EC 1.2.1.11). Genes: MAC_00846 (E9DTK8)
  L-aspartate 4-semialdehyde + phosphate + NADP(+) = 4-phospho-L-aspartate + NADPH + H(+) [RHEA:24284]

Sub-pathway: LL-2,6-diaminopimelate from (S)-tetrahydrodipicolinate (succinylase route)
Step 3 of 3: succinyl-diaminopimelate desuccinylase (EC 3.5.1.18). Genes: MAC_00915 (E9DT33)
  N-succinyl-(2S,6S)-2,6-diaminopimelate + H2O = (2S,6S)-2,6-diaminopimelate + succinate [RHEA:22608]
